A KEGG organism pathway
Organism: Acinetobacter johnsonii (Prokaryotes > Bacteria > other Gammaproteobacteria > Acinetobacter)
The steps and any description are KEGG's general ones. This genome's genes are matched to them by orthology.

[Reaction sequence 1]
Step 1: Pyruvate + Thiamin diphosphate => 2-(alpha-Hydroxyethyl)thiamine diphosphate. Pyruvate + Thiamin diphosphate <=> 2-(alpha-Hydroxyethyl)thiamine diphosphate + CO2 (R00014, EC 1.2.4.1). Catalysed by pyruvate dehydrogenase E1 component: aceE (RZ95_00705).
Step 2: 2-(alpha-Hydroxyethyl)thiamine diphosphate + Enzyme N6-(lipoyl)lysine <=> [Dihydrolipoyllysine-residue acetyltransferase] S-acetyldihydrolipoyllysine + Thiamin diphosphate (R03270, EC 1.2.4.1). Catalysed by pyruvate dehydrogenase E1 component: aceE.
Step 3: [Dihydrolipoyllysine-residue acetyltransferase] S-acetyldihydrolipoyllysine <=> Acetyl-CoA + Enzyme N6-(dihydrolipoyl)lysine. Acetyl-CoA + Enzyme N6-(dihydrolipoyl)lysine <=> CoA + [Dihydrolipoyllysine-residue acetyltransferase] S-acetyldihydrolipoyllysine (R02569, EC 2.3.1.12). Catalysed by pyruvate dehydrogenase E2 component (dihydrolipoyllysine-residue acetyltransferase): RZ95_00710, RZ95_08730.
Alternative to steps 1-3: Pyruvate => Acetyl-CoA. Pyruvate + CoA + NAD+ <=> Acetyl-CoA + CO2 + NADH + H+ (R00209, EC 1.2.1.104). Catalysed by pyruvate dehydrogenase E1 component: aceE; dihydrolipoyl dehydrogenase: RZ95_02365, RZ95_04300, RZ95_08725; pyruvate dehydrogenase E2 component (dihydrolipoyllysine-residue acetyltransferase): RZ95_00710, RZ95_08730.
Step 4: Enzyme N6-(dihydrolipoyl)lysine <=> Enzyme N6-(lipoyl)lysine. Enzyme N6-(dihydrolipoyl)lysine + NAD+ <=> Enzyme N6-(lipoyl)lysine + NADH + H+ (R07618, EC 1.8.1.4). Catalysed by dihydrolipoyl dehydrogenase: RZ95_02365, RZ95_04300, RZ95_08725.

[Reaction sequence 2]
Step 1: Acetyl-CoA <=> Acetyl phosphate. Acetyl-CoA + Orthophosphate <=> CoA + Acetyl phosphate (R00230, EC 2.3.1.8). Catalysed by phosphate acetyltransferase: RZ95_14420.
Step 2: Acetyl phosphate <=> Acetate. ATP + Acetate <=> ADP + Acetyl phosphate (R00315, EC 2.7.2.1). Catalysed by acetate kinase: RZ95_14415.

[Reaction sequence 3]
Step 1: Phosphoenolpyruvate + CO2 => Oxaloacetate. Orthophosphate + Oxaloacetate <=> H2O + Phosphoenolpyruvate + CO2 (R00345, EC 4.1.1.31). Catalysed by phosphoenolpyruvate carboxylase: RZ95_00225.
Step 2: Oxaloacetate <=> (S)-Malate. (S)-Malate + NAD+ <=> Oxaloacetate + NADH + H+ (R00342, EC 1.1.1.37). Catalysed by malate dehydrogenase: RZ95_02300.

[Further reactions]
(S)-Malate <=> Pyruvate + CO2. (S)-Malate + NADP+ <=> Pyruvate + CO2 + NADPH + H+ (R00216, EC 1.1.1.40). Catalysed by malate dehydrogenase (oxaloacetate-decarboxylating)(NADP+): RZ95_11120.
Pyruvate <=> Phosphoenolpyruvate. ATP + Pyruvate + H2O <=> AMP + Phosphoenolpyruvate + Orthophosphate (R00199, EC 2.7.9.2). Catalysed by pyruvate, water dikinase: RZ95_06100.
Acetyl phosphate => Acetate. Acetyl phosphate + H2O <=> Acetate + Orthophosphate (R00317, EC 3.6.1.7). Catalysed by acylphosphatase: RZ95_07000.
Acetate <=> Acetyl adenylate. ATP + Acetate <=> Diphosphate + Acetyl adenylate (R00316, EC 6.2.1.1). Catalysed by acetyl-CoA synthetase: RZ95_00790, RZ95_06185.
Acetyl adenylate <=> Acetyl-CoA. Acetyl adenylate + CoA <=> AMP + Acetyl-CoA (R00236, EC 6.2.1.1). Catalysed by acetyl-CoA synthetase: RZ95_00790, RZ95_06185.
Acetyl-CoA => Acetoacetyl-CoA. 2 Acetyl-CoA <=> CoA + Acetoacetyl-CoA (R00238, EC 2.3.1.9). Catalysed by acetyl-CoA C-acetyltransferase: RZ95_03235, RZ95_03280, RZ95_07770, RZ95_08990, RZ95_18270.
Acetyl-CoA => (S)-Malate. (S)-Malate + CoA <=> Acetyl-CoA + H2O + Glyoxylate (R00472, EC 2.3.3.9). Catalysed by malate synthase: RZ95_07660.
(S)-Malate <=> Pyruvate. (S)-Malate + NAD+ <=> Pyruvate + CO2 + NADH + H+ (R00214, EC 1.1.1.38). Catalysed by malate dehydrogenase (oxaloacetate-decarboxylating): RZ95_16325.
Acetate <=> Acetyl-CoA. Succinyl-CoA + Acetate <=> Acetyl-CoA + Succinate (R10343, EC 2.8.3.18). Catalysed by succinyl-CoA:acetate CoA-transferase: RZ95_01340.
Acetyl-CoA => Malonyl-CoA. ATP + Acetyl-CoA + HCO3- <=> ADP + Orthophosphate + Malonyl-CoA (R00742, EC 6.4.1.2). Catalysed by acetyl-CoA carboxylase, biotin carboxylase subunit: RZ95_08960; acetyl-CoA carboxylase carboxyl transferase subunit alpha: RZ95_13850; acetyl-CoA carboxylase carboxyl transferase subunit beta: RZ95_02965; acetyl-CoA carboxylase biotin carboxyl carrier protein: RZ95_08955; acetyl-CoA/propionyl-CoA/long-chain acyl-CoA carboxylase, biotin carboxylase, biotin carboxyl carrier protein: RZ95_11530.
Acetyl-CoA => alpha-Isopropylmalate. alpha-Isopropylmalate + CoA <=> Acetyl-CoA + 3-Methyl-2-oxobutanoic acid + H2O (R01213, EC 2.3.3.13). Catalysed by 2-isopropylmalate synthase: RZ95_14505.
Pyruvate <=> (R)-Lactate. (R)-Lactate + Quinone <=> Pyruvate + Hydroquinone (R11591, EC 1.1.5.12). Catalysed by D-lactate dehydrogenase (quinone): RZ95_11160.
(R)-Lactate <=> Pyruvate. (R)-Lactate + NAD+ <=> Pyruvate + NADH + H+ (R00704, EC 1.1.1.28). Catalysed by D-lactate dehydrogenase (quinone): RZ95_11160.
Oxaloacetate <=> Phosphoenolpyruvate. GTP + Oxaloacetate <=> GDP + Phosphoenolpyruvate + CO2 (R00431, EC 4.1.1.32). Catalysed by phosphoenolpyruvate carboxykinase (GTP): RZ95_11705.
Oxaloacetate <=> Phosphoenolpyruvate. ITP + Oxaloacetate <=> IDP + Phosphoenolpyruvate + CO2 (R00726, EC 4.1.1.32). Catalysed by phosphoenolpyruvate carboxykinase (GTP): RZ95_11705.
(S)-Malate <=> Fumarate. (S)-Malate <=> Fumarate + H2O (R01082, EC 4.2.1.2). Catalysed by fumarate hydratase, class I: RZ95_14450; fumarate hydratase, class II: RZ95_09190.
(S)-Malate <=> Oxaloacetate. (S)-Malate + FAD <=> Oxaloacetate + FADH2 (R01257, EC 1.1.5.4). Catalysed by malate dehydrogenase (quinone): RZ95_06780.
(S)-Lactate => Pyruvate. (S)-Lactate + 2 Ferricytochrome c <=> Pyruvate + 2 Ferrocytochrome c + 2 H+ (R00196, EC 1.1.2.3). Catalysed by L-lactate dehydrogenase (cytochrome): lldD (RZ95_11165).
Ethanol <=> Acetaldehyde. Ethanol + NADP+ <=> Acetaldehyde + NADPH + H+ (R00746, EC 1.1.1.2). Catalysed by alcohol/geraniol dehydrogenase (NADP+): RZ95_00280.
Acetaldehyde <=> Acetyl-CoA. Acetaldehyde + CoA + NAD+ <=> Acetyl-CoA + NADH + H+ (R00228, EC 1.2.1.10). Catalysed by acetaldehyde dehydrogenase: RZ95_18610.
Acetaldehyde <=> Acetate. Acetaldehyde + NAD+ + H2O <=> Acetate + NADH + H+ (R00710, EC 1.2.1.3). Catalysed by aldehyde dehydrogenase (NAD+): RZ95_19795.
Acetaldehyde <=> Acetate. Acetaldehyde + NADP+ + H2O <=> Acetate + NADPH + H+ (R00711, EC 1.2.1.-). Catalysed by aldehyde dehydrogenase: RZ95_07405, RZ95_19820.
Ethanol <=> Acetaldehyde. Ethanol + NAD+ <=> Acetaldehyde + NADH + H+ (R00754, EC 1.1.1.1). Catalysed by S-(hydroxymethyl)glutathione dehydrogenase / alcohol dehydrogenase: RZ95_09120, RZ95_13050; alcohol dehydrogenase: RZ95_07420.
(R)-S-Lactoylglutathione => (R)-Lactate. (R)-S-Lactoylglutathione + H2O <=> Glutathione + (R)-Lactate (R01736, EC 3.1.2.6). Catalysed by hydroxyacylglutathione hydrolase: RZ95_05735, RZ95_15060.
(R)-S-Lactoylglutathione <=> Methylglyoxal. (R)-S-Lactoylglutathione <=> Glutathione + Methylglyoxal (R02530, EC 4.4.1.5). Catalysed by lactoylglutathione lyase: RZ95_10500.

[Other genes on the map]
RZ95_05670: bifunctional glyoxylate/hydroxypyruvate reductase B [K00090; EC 1.1.1.79, 1.1.1.81, 1.1.1.215]
RZ95_02215: fumarylacetoacetate hydrolase [K29029; EC 5.3.2.2]

[Compounds on the reference map, across all species]
Pyruvate; Acetyl-CoA; Acetate; Oxaloacetate; Succinate; Formate; Thiamin diphosphate; Phosphoenolpyruvate; Malonyl-CoA; Acetaldehyde; Fumarate; (S)-Malate; (S)-Lactate; Acetyl phosphate; (R)-Lactate; Acetoacetyl-CoA; (S)-Lactaldehyde; Ethanol; Methylglyoxal; (R)-Lactaldehyde; (R)-2-Hydroxybutane-1,2,4-tricarboxylate; (R)-2-Ethylmalate; alpha-Isopropylmalate; Acetylenedicarboxylate; (R)-S-Lactoylglutathione; 2-Hydroxyethylenedicarboxylate; 2-(alpha-Hydroxyethyl)thiamine diphosphate; Acetyl adenylate; 2-Propylmalate; Enzyme N6-(lipoyl)lysine; Enzyme N6-(dihydrolipoyl)lysine; [Dihydrolipoyllysine-residue acetyltransferase] S-acetyldihydrolipoyllysine

This pathway is Pyruvate metabolism - Acinetobacter johnsonii.
KEGG pathway ajo00620
Class: Metabolism > Carbohydrate metabolism

[Modules complete in this genome]
Phosphate acetyltransferase-acetate kinase pathway, acetyl-CoA => acetate (M00579)
CAM (Crassulacean acid metabolism), dark (M00168)
Pyruvate oxidation, pyruvate => acetyl-CoA (M00307)

[Related pathways]
Glycolysis / Gluconeogenesis; Citrate cycle (TCA cycle); Fatty acid biosynthesis; Alanine, aspartate and glutamate metabolism; Glycine, serine and threonine metabolism; Valine, leucine and isoleucine biosynthesis; Lysine biosynthesis; Glyoxylate and dicarboxylate metabolism; Propanoate metabolism; Butanoate metabolism; Nicotinate and nicotinamide metabolism
